Urea cycle in Powellomyces hirtus

Class: Nitrogen metabolism. Proteins placed by automatic annotation (unreviewed entries).

Sub-pathway: L-ornithine and urea from L-arginine
Step 1 of 1: arginase (EC 3.5.3.1). Genes: CAR1 (PhCBS80983_g05602, A0A507DTN9)
  L-arginine + H2O = urea + L-ornithine [RHEA:20569]
